MapMan bin: RNA biosynthesis > transcriptional regulation > C2C2 transcription factor superfamily
Species: Aquilegia oxysepala
Database: MapMan bin assignment (PLAZA 5.0)
Identifier: 15.5.1
Parent bin: RNA biosynthesis > transcriptional regulation
Child terms with annotated genes: RNA biosynthesis > transcriptional regulation > C2C2 transcription factor superfamily > transcription factor (BBX-DBB) (5); RNA biosynthesis > transcriptional regulation > C2C2 transcription factor superfamily > transcription factor (BBX-CO) (12); RNA biosynthesis > transcriptional regulation > C2C2 transcription factor superfamily > GATA trancription factor families (33); RNA biosynthesis > transcriptional regulation > C2C2 transcription factor superfamily > transcription factor (YABBY) (5); RNA biosynthesis > transcriptional regulation > C2C2 transcription factor superfamily > transcription factor (DOF) (26)

RNA biosynthesis > transcriptional regulation > C2C2 transcription factor superfamily > transcription factor (BBX-DBB) (5):
Aqoxy1G01904, Aqoxy2G04145, Aqoxy5G01480, Aqoxy6G02373, Aqoxy6G02408

RNA biosynthesis > transcriptional regulation > C2C2 transcription factor superfamily > transcription factor (BBX-CO) (12):
Aqoxy1G01304, Aqoxy1G04293, Aqoxy2G03098, Aqoxy3G00303, Aqoxy3G01341, Aqoxy3G01744, Aqoxy3G03799, Aqoxy4G02098, Aqoxy4G02103, Aqoxy4G02295, Aqoxy7G02811, Aqoxy7G03177

RNA biosynthesis > transcriptional regulation > C2C2 transcription factor superfamily > GATA trancription factor families (33):
Aqoxy1G00027, Aqoxy1G00031, Aqoxy1G00495, Aqoxy1G01224, Aqoxy1G01689, Aqoxy2G02830, Aqoxy2G03831, Aqoxy3G00135, Aqoxy3G00136, Aqoxy3G00137, Aqoxy3G02671, Aqoxy3G02672, Aqoxy3G03764, Aqoxy5G01359, Aqoxy5G01360, Aqoxy5G01361, Aqoxy5G01500, Aqoxy5G01614, Aqoxy5G01948, Aqoxy5G02308, Aqoxy5G02397, Aqoxy5G03668, Aqoxy6G00291, Aqoxy6G00827, Aqoxy6G00828,
Aqoxy6G01126, Aqoxy6G02395, Aqoxy7G00780, Aqoxy7G01220, Aqoxy7G01462, Aqoxy7G02872, Aqoxy7G03894, Aqoxy7G04050

RNA biosynthesis > transcriptional regulation > C2C2 transcription factor superfamily > transcription factor (YABBY) (5):
Aqoxy1G00610, Aqoxy3G00537, Aqoxy3G02889, Aqoxy7G00718, Aqoxy7G03677

RNA biosynthesis > transcriptional regulation > C2C2 transcription factor superfamily > transcription factor (DOF) (26):
Aqoxy5G02216, Aqoxy3G03423, Aqoxy1G00647, Aqoxy7G01285, Aqoxy7G01283, Aqoxy4G02948, Aqoxy4G01175, Aqoxy1G02577, Aqoxy4G03194, Aqoxy7G00044, Aqoxy1G02360, Aqoxy3G02938, Aqoxy2G02098, Aqoxy7G03333, Aqoxy7G03337, Aqoxy4G00723, Aqoxy3G03753, Aqoxy6G00918, Aqoxy5G01422, Aqoxy5G01415, Aqoxy6G01482, Aqoxy4G01274, Aqoxy4G00724, Aqoxy6G00902, Aqoxy4G00721,
Aqoxy3G01048
